Organism: Digitaria exilis
Source: MapMan bin assignment (PLAZA 5.0)

Subunit alpha (2):
DexiUA01G0020400, DexiUA01G0005740

Subunit beta (2):
Dexi7A01G0001660 Dexi7B01G0002730

MapMan bin: Amino acid metabolism > degradation > branched-chain amino acid > acyl-CoA dehydrogenase oxidation > ETF electron transfer flavoprotein heterodimer
Identifier: 4.2.7.8.1
Parent bin: Amino acid metabolism > degradation > branched-chain amino acid > acyl-CoA dehydrogenase oxidation
Child terms with annotated genes: Amino acid metabolism > degradation > branched-chain amino acid > acyl-CoA dehydrogenase oxidation > ETF electron transfer flavoprotein heterodimer > subunit alpha (2); Amino acid metabolism > degradation > branched-chain amino acid > acyl-CoA dehydrogenase oxidation > ETF electron transfer flavoprotein heterodimer > subunit beta (2)
